Methyl-coenzyme M reduction in Candidatus Methanodesulfokora washburnensis

Class: One-carbon metabolism. Proteins placed by automatic annotation (unreviewed entries).

Sub-pathway: methane from methyl-coenzyme M
Step 1 of 1: coenzyme-B sulfoethylthiotransferase (EC 2.8.4.1). Genes: mcrG (D6D85_12360, A0A3R9PCV1), mcrB (D6D85_12375, A0A3R9PGH0), mcrA (D6D85_12355, A0A429GGC0)
  coenzyme B + methyl-coenzyme M = coenzyme M-coenzyme B heterodisulfide + methane [RHEA:12532]
